Pentose phosphate pathway in Pararhodospirillum photometricum DSM 122

Class: Carbohydrate degradation. Proteins placed by automatic annotation (unreviewed entries).

Sub-pathway: D-glyceraldehyde 3-phosphate and beta-D-fructose 6-phosphate from D-ribose 5-phosphate and D-xylulose 5-phosphate (non-oxidative stage)
Step 2 of 3: transaldolase (EC 2.2.1.2). Genes: tal (RSPPHO_01781, H6SK92)
  D-sedoheptulose 7-phosphate + D-glyceraldehyde 3-phosphate = D-erythrose 4-phosphate + beta-D-fructose 6-phosphate [RHEA:17053]
